Glycerophospholipid metabolism - Christiangramia forsetii
KEGG pathway gfo00564
Organism: Christiangramia forsetii (Prokaryotes > Bacteria > Bacteroidota > Christiangramia)
Projected from a reference pathway through KEGG orthologs, so not all of it need apply to this organism.
Class: Metabolism > Lipid metabolism

## Phosphatidylethanolamine (PE) biosynthesis, PA => PS => PE (module M00093, complete in this genome)
(1) Phosphatidate => CDP-diacylglycerol. CTP + Phosphatidate <=> Diphosphate + CDP-diacylglycerol (R01799, EC 2.7.7.41). Catalysed by phosphatidate cytidylyltransferase: cdsA (GFO_2696).
(2) CDP-diacylglycerol => Phosphatidylserine. CDP-diacylglycerol + L-Serine <=> CMP + Phosphatidylserine (R01800, EC 2.7.8.8). Catalysed by CDP-diacylglycerol---serine O-phosphatidyltransferase: pssA (GFO_0587).
(3) Phosphatidylserine => Phosphatidylethanolamine. Phosphatidylserine <=> Phosphatidylethanolamine + CO2 (R02055, EC 4.1.1.65). Catalysed by phosphatidylserine decarboxylase: psd (GFO_2697).

## Further reactions
  Phosphatidylcholine => 1-Acyl-sn-glycero-3-phosphocholine. Phosphatidylcholine + H2O <=> 1-Acyl-sn-glycero-3-phosphocholine + Fatty acid (R01315, EC 3.1.1.4). Catalysed by phospholipase A1/A2: GFO_0043.
  Phosphatidylcholine => 2-Acyl-sn-glycero-3-phosphocholine. Phosphatidylcholine + H2O <=> 2-Acyl-sn-glycero-3-phosphocholine + Fatty acid (R01316, EC 3.1.1.32). Catalysed by phospholipase A1/A2: GFO_0043.
  sn-Glycero-3-phosphocholine => sn-Glycerol 3-phosphate + Choline. sn-Glycero-3-phosphocholine + H2O <=> Choline + sn-Glycerol 3-phosphate (R01030, EC 3.1.4.46). Catalysed by glycerophosphoryl diester phosphodiesterase: glpQ (GFO_3193), glpQ (GFO_3635).
  sn-Glycerol 3-phosphate <=> Glycerone phosphate. sn-Glycerol 3-phosphate + NAD+ <=> Glycerone phosphate + NADH + H+ (R00842, EC 1.1.1.94). Catalysed by glycerol-3-phosphate dehydrogenase (NAD(P)+): gpsA (GFO_3429).
  1-Acyl-sn-glycerol 3-phosphate => Phosphatidate. Phosphatidate + CoA <=> 1-Acyl-sn-glycerol 3-phosphate + Acyl-CoA (R02241, EC 2.3.1.51). Catalysed by 1-acyl-sn-glycerol-3-phosphate acyltransferase: GFO_3210, GFO_3250.
  sn-Glycerol 3-phosphate <=> Glycerone phosphate. sn-Glycerol 3-phosphate + NADP+ <=> Glycerone phosphate + NADPH + H+ (R00844, EC 1.1.1.94). Catalysed by glycerol-3-phosphate dehydrogenase (NAD(P)+): gpsA.
  Phosphatidylserine => 2-Acyl-sn-glycero-3-phosphoserine. Phosphatidylserine + H2O <=> 2-Acyl-sn-glycero-3-phosphoserine + Fatty acid (R04034, EC 3.1.1.32). Catalysed by phospholipase A1/A2: GFO_0043.
  Phosphatidylethanolamine => 1-Acyl-sn-glycero-3-phosphoethanolamine. Phosphatidylethanolamine + H2O <=> 1-Acyl-sn-glycero-3-phosphoethanolamine + Fatty acid (R02053, EC 3.1.1.4). Catalysed by phospholipase A1/A2: GFO_0043.
  sn-Glycero-3-phosphoethanolamine => Ethanolamine + sn-Glycerol 3-phosphate. sn-Glycero-3-phosphoethanolamine + H2O <=> Ethanolamine + sn-Glycerol 3-phosphate (R01470, EC 3.1.4.46). Catalysed by glycerophosphoryl diester phosphodiesterase: glpQ.
  Phosphatidylethanolamine => 2-Acyl-sn-glycero-3-phosphoethanolamine. Phosphatidylethanolamine + H2O <=> 2-Acyl-sn-glycero-3-phosphoethanolamine + Fatty acid (R02054, EC 3.1.1.32). Catalysed by phospholipase A1/A2: GFO_0043.

## Compounds on the reference map, across all species
Acyl-CoA; L-Serine; Acetaldehyde; sn-Glycerol 3-phosphate; Glycerone phosphate; Choline; Phosphatidylcholine; Ethanolamine; CDP-diacylglycerol; CDP-choline; Phosphatidylglycerol; Ethanolamine phosphate; Phosphatidylethanolamine; Phosphatidate; CDP-glycerol; CDP-ethanolamine; Choline phosphate; sn-Glycerol 1-phosphate; 1,2-Diacyl-sn-glycerol; sn-Glycero-3-phosphocholine; 1-Acyl-sn-glycerol 3-phosphate; 1-Phosphatidyl-D-myo-inositol; N-Methylethanolamine phosphate; sn-Glycero-3-phosphoethanolamine; Phosphatidyl-N-methylethanolamine; Acetylcholine; Phosphatidylserine; Acylglycerone phosphate; 1-Acylglycerophosphoinositol; L-Serine-phosphoethanolamine; Phosphatidylglycerophosphate; 2-Acyl-sn-glycerol 3-phosphate; 1-Acyl-sn-glycero-3-phosphocholine; 2-Acyl-sn-glycero-3-phosphocholine; Phosphatidyl-N-dimethylethanolamine; 1-Acyl-sn-glycero-3-phosphoethanolamine; 3-(O-Geranylgeranyl)-sn-glycerol 1-phosphate; 2,3-Bis-(O-geranylgeranyl)-sn-glycerol 1-phosphate; 2-Acyl-sn-glycero-3-phosphoethanolamine; 2-Acyl-sn-glycero-3-phosphoserine; Aminoacyl-phosphatidylglycerol; Cardiolipin; Triethanolamine; Diethanolamine; Phosphodimethylethanolamine; CDP-2,3-bis-(O-geranylgeranyl)-sn-glycerol; 1-Acyl-sn-glycero-3-phosphoserine; 1-Acyl-sn-glycero-3-phosphoglycerol; Monolysocardiolipin; Diacylglycerylhomoserine; Diacylglyceryl-N,N,N-trimethylhomoserine; 2,3-Bis-(O-geranylgeranyl)-sn-glycero-1-phospho-L-serine; 2,3-Bis-(O-phytanyl)-sn-glycerol 1-phosphate; Heptaprenylglyceryl phosphate; Heptaprenylglycerol; Diacetylheptaprenylglycerol

## Modules complete in this genome
  Phosphatidylethanolamine (PE) biosynthesis, PA => PS => PE (M00093)

## Related pathways
  Glycolysis / Gluconeogenesis; Glycine, serine and threonine metabolism; Glycerolipid metabolism; Ether lipid metabolism; Pyruvate metabolism
